A KEGG organism pathway
Organism: Thermus brockianus (Prokaryotes > Bacteria > Deinococcota > Thermus)
Projected from a reference pathway through KEGG orthologs, so not all of it need apply to this organism.

Reactions
  p-Tolualdehyde => Toluate. p-Tolualdehyde + NADP+ + H2O <=> Toluate + NADPH + H+ (R05289, EC 1.2.1.28). Catalysed by benzaldehyde dehydrogenase (NAD): A0O31_00082.
  2-Methylbenzaldehyde => o-Toluate. 2-Methylbenzaldehyde + NADP+ + H2O <=> o-Toluate + NADPH + H+ (R05663, EC 1.2.1.28). Catalysed by benzaldehyde dehydrogenase (NAD): A0O31_00082.
  3-Methylbenzaldehyde => m-Methylbenzoate. 3-Methylbenzaldehyde + NADP+ + H2O <=> m-Methylbenzoate + NADPH + H+ (R05664, EC 1.2.1.28). Catalysed by benzaldehyde dehydrogenase (NAD): A0O31_00082.
  2-Hydroxy-2,4-pentadienoate => 4-Hydroxy-2-oxopentanoate. 2-Hydroxy-2,4-pentadienoate + H2O <=> 4-Hydroxy-2-oxopentanoate (R02601, EC 4.2.1.80). Catalysed by 2-keto-4-pentenoate hydratase: A0O31_00088.
  4-Hydroxy-2-oxopentanoate => Pyruvate + Acetaldehyde. Acetaldehyde + Pyruvate <=> 4-Hydroxy-2-oxopentanoate (R00750, EC 4.1.3.39). Catalysed by 4-hydroxy 2-oxovalerate aldolase: A0O31_00092.
  Acetaldehyde <=> Acetyl-CoA. Acetaldehyde + CoA + NAD+ <=> Acetyl-CoA + NADH + H+ (R00228, EC 1.2.1.10). Catalysed by acetaldehyde dehydrogenase: A0O31_00093.
  4-Methylcatechol => 2-Hydroxy-5-methyl-cis,cis-muconic semialdehyde. 4-Methylcatechol + Oxygen <=> 2-Hydroxy-5-methyl-cis,cis-muconic semialdehyde (R05295, EC 1.13.11.2). Catalysed by catechol 2,3-dioxygenase: catE (A0O31_01719).
  2-Hydroxy-5-methyl-cis,cis-muconic semialdehyde => 2-Hydroxy-5-methyl-cis,cis-muconate. 2-Hydroxy-5-methyl-cis,cis-muconic semialdehyde + NAD+ + H2O <=> 2-Hydroxy-5-methyl-cis,cis-muconate + NADH + H+ (R05353, EC 1.2.1.85). Catalysed by aminomuconate-semialdehyde/2-hydroxymuconate-6-semialdehyde dehydrogenase: A0O31_00089.
  2-Hydroxy-5-methyl-cis,cis-muconate <=> 2-Oxo-5-methyl-cis-muconate (R05389, EC 5.3.2.6). Catalysed by 4-oxalocrotonate tautomerase: A0O31_00091.
  2,3-Dihydroxytoluene => 2-Hydroxy-6-keto-2,4-heptadienoate. 2,3-Dihydroxytoluene + Oxygen <=> 2-Hydroxy-6-keto-2,4-heptadienoate (R04089, EC 1.13.11.2). Catalysed by catechol 2,3-dioxygenase: catE.

Name of this pathway: Xylene degradation - Thermus brockianus
KEGG pathway tbc00622
Class: Metabolism > Xenobiotics biodegradation and metabolism
